A KEGG organism pathway
Organism: Acetivibrio clariflavus (Prokaryotes > Bacteria > Clostridia > Acetivibrio)
Genes are placed on KEGG's reference pathway by orthology. The organism may not use every step.

[Genes]
  Clocl_1239: putative exonuclease, RecJ [K07462; EC 3.1.-.-]
  Clocl_2786: exonuclease RecJ [K07462; EC 3.1.-.-]
  Clocl_4133: single stranded DNA-binding protein [K03111]
  Clocl_0004: DNA replication and repair protein RecF [K03629]
  Clocl_1436: DNA replication and repair protein RecO [K03584]
  Clocl_0139: DNA replication and repair protein RecR [K06187]
  Clocl_1452: protein RecA [K03553]
  Clocl_2645: DNA polymerase I [K02335; EC 2.7.7.7]
  Clocl_1225: Holliday junction DNA helicase subunit RuvA [K03550]
  Clocl_1226: Holliday junction DNA helicase subunit RuvB [K03551; EC 5.6.2.4]
  Clocl_1224: Holliday junction endonuclease RuvC [K01159; EC 3.1.21.10]
  Clocl_0280: putative transcriptional regulator with HTH domain [K03655; EC 5.6.2.4]
  Clocl_2245: ATP-dependent DNA helicase RecG [K03655; EC 5.6.2.4]
  Clocl_2931: putative transcriptional regulator with HTH domain [K03655; EC 5.6.2.4]
  Clocl_3921: putative transcriptional regulator with HTH domain [K03655; EC 5.6.2.4]
  Clocl_0134: helicase, putative, RecD/TraA family [K03581; EC 3.1.11.5]
  Clocl_0924: helicase, putative, RecD/TraA family [K03581; EC 3.1.11.5]
  Clocl_2233: DNA-directed DNA polymerase III PolC [K02337; EC 2.7.7.7]
  Clocl_1903: DNA polymerase III, alpha chain [K03763; EC 2.7.7.7]
  Clocl_0002: DNA polymerase III, beta subunit [K02338; EC 2.7.7.7]
  Clocl_0137: DNA polymerase III, subunit gamma/tau [K02343; EC 2.7.7.7]
  Clocl_2537: DNA polymerase III, delta subunit [K02340; EC 2.7.7.7]
  Clocl_4028: DNA polymerase III, delta'' subunit [K02341; EC 2.7.7.7]
  Clocl_2574: replication restart DNA helicase PriA [K04066; EC 5.6.2.4]

Name of this pathway: Homologous recombination - Acetivibrio clariflavus
KEGG pathway ccl03440
Class: Genetic Information Processing > Replication and repair

Homologous recombination (HR) is essential for the accurate repair of DNA double-strand breaks (DSBs), potentially lethal lesions. HR takes place in the late S-G2 phase of the cell cycle and involves the generation of a single-stranded region of DNA, followed by strand invasion, formation of a Holliday junction, DNA synthesis using the intact strand as a template, branch migration and resolution. It is investigated that RecA/Rad51 family proteins play a central role. The breast cancer susceptibility protein Brca2 and the RecQ helicase BLM (Bloom syndrome mutated) are tumor suppressors that maintain genome integrity, at least in part, through HR.
